Pathway: Vitamin B6 metabolism - Sulfurihydrogenibium azorense
KEGG pathway saf00750
Organism: Sulfurihydrogenibium azorense (Prokaryotes > Bacteria > Aquificota > Sulfurihydrogenibium)
The steps and any description are KEGG's general ones. This genome's genes are matched to them by orthology.
Class: Metabolism > Metabolism of cofactors and vitamins

Reactions:
  O-Phospho-4-hydroxy-L-threonine => 2-Amino-3-oxo-4-phosphonooxybutyrate. O-Phospho-4-hydroxy-L-threonine + NAD+ <=> 2-Amino-3-oxo-4-phosphonooxybutyrate + NADH + H+ (R05681, EC 1.1.1.262). Catalysed by 4-hydroxythreonine-4-phosphate dehydrogenase: pdxA (SULAZ_1105).
  2-Amino-3-oxo-4-phosphonooxybutyrate => 3-Amino-2-oxopropyl phosphate. 2-Amino-3-oxo-4-phosphonooxybutyrate <=> 3-Amino-2-oxopropyl phosphate + CO2 (R07406, EC 1.1.1.262). Catalysed by 4-hydroxythreonine-4-phosphate dehydrogenase: pdxA.
  3-Amino-2-oxopropyl phosphate => Pyridoxine phosphate. 3-Amino-2-oxopropyl phosphate + 1-Deoxy-D-xylulose 5-phosphate <=> Pyridoxine phosphate + Orthophosphate + 2 H2O (R05838, EC 2.6.99.2). Catalysed by pyridoxine 5-phosphate synthase: pdxJ (SULAZ_0054).
  O-Phospho-4-hydroxy-L-threonine => 4-Hydroxy-L-threonine. O-Phospho-4-hydroxy-L-threonine + H2O <=> 4-Hydroxy-L-threonine + Orthophosphate (R05086, EC 4.2.3.1). Catalysed by threonine synthase: thrC_2 (SULAZ_1669), thrC_1 (SULAZ_0486).
